Phytohormone action > abscisic acid > biosynthesis > zeaxanthin epoxidase (ABA1)
Populus trichocarpa, MapMan bin assignment (PLAZA 5.0)

Identifier: 11.1.1.1
Parent bin: Phytohormone action > abscisic acid > biosynthesis

Genes assigned to this bin (3):
- LOC18094985 (zeaxanthin epoxidase, chloroplastic)
- LOC7462609 (zeaxanthin epoxidase, chloroplastic)
- LOC7489733 (zeaxanthin epoxidase, chloroplastic)
